Pentose phosphate pathway in Mageeibacillus indolicus 0009 5
Subsystem of AGORA2 Mageeibacillus indolicus 0009 5, a genome-scale metabolic model of Mageeibacillus indolicus 0009 5, version 2.01. It holds 11 reactions and 13 genes.
Reactions are grouped by the subsystem they have in other AGORA2 strains.

- ATP + 2-deoxy-D-ribose → 2-deoxy-D-ribose 5-phosphate(2-) + ADP + H+ in the cytoplasm. Deoxyribokinase (EC 2.7.1.15), encoded by HMPREF1632_RS07395 or HMPREF1632_RS05150.
- 2-deoxy-D-ribose 5-phosphate(2-) ⇌ Acetaldehyde + Glyceraldehyde 3-phosphate in the cytoplasm. 2-Deoxy-D-ribose-5-phosphate acetaldehyde-lyase (EC 4.1.2.4), encoded by HMPREF1632_RS02990.
- alpha-D-Ribose 5-phosphate + D-xylulose 5-phosphate(2-) ⇌ Glyceraldehyde 3-phosphate + Sedoheptulose 7-phosphate in the cytoplasm. Transketolase (EC 2.2.1.1), encoded by HMPREF1632_RS05820 or HMPREF1632_RS05815.
- D-Erythrose 4-phosphate + D-xylulose 5-phosphate(2-) ⇌ D-Fructose 6-phosphate + Glyceraldehyde 3-phosphate in the cytoplasm. Transketolase (EC 2.2.1.1), encoded by HMPREF1632_RS05820 or HMPREF1632_RS05815.
- ATP + Sedoheptulose 7-phosphate → ADP + H+ + Sedoheptulose 1,7-bisphosphate in the cytoplasm. ATPSedoheptulose 7-phosphate 1-phosphotransferase (EC 2.7.1.11), encoded by HMPREF1632_RS03800 or HMPREF1632_RS02075.
- Sedoheptulose 1,7-bisphosphate ⇌ Dihydroxyacetone phosphate + D-Erythrose 4-phosphate in the cytoplasm. Sedoheptulose 1,7-bisphosphate D-glyceraldehyde-3-phosphate-lyase (EC 4.1.2.13), encoded by HMPREF1632_RS06110.
- ATP + D-ribose → ADP + H+ + alpha-D-Ribose 5-phosphate in the cytoplasm. Ribokinase (EC 2.7.1.15), encoded by HMPREF1632_RS07395 or HMPREF1632_RS05150.
- ATP + alpha-D-Ribose 5-phosphate ⇌ AMP + H+ + 5-Phospho-alpha-D-ribose 1-diphosphate in the cytoplasm. Phosphoribosylpyrophosphate Synthetase (EC 2.7.6.1), encoded by HMPREF1632_RS01835 or HMPREF1632_RS01830.
- alpha-D-Ribose 5-phosphate ⇌ D-ribulose 5-phosphate(2-) in the cytoplasm. Ribose-5-Phosphate Isomerase (EC 5.3.1.6), encoded by HMPREF1632_RS07115.
- D-ribulose 5-phosphate(2-) ⇌ D-xylulose 5-phosphate(2-) in the cytoplasm. Ribulose 5-Phosphate 3-Epimerase (EC 5.1.3.1), encoded by HMPREF1632_RS03870.
- ATP + D-xylulose → ADP + H+ + D-xylulose 5-phosphate(2-) in the cytoplasm. Xylulokinase (EC 2.7.1.17), encoded by HMPREF1632_RS05085.